UDP-D-glucuronate biosynthesis (from myo-inositol)

Organism: Brachypodium distachyon
Source: Plant Reactome R-BDI-1119431

Inferred computationally, by protein orthology, from the curated rice pathway; names of forms and residue numbers follow that pathway's proteins.

Part of: Carbohydrate metabolism

Steps in order:

Step 1. Myo-inositol oxygenase
Inputs: O2 + Ins
Outputs: H2O + GlcA
Location: cytosol
Enzyme or catalyst: LOC100842424, inositol oxygenase activity (EC 1.13.99.1)
Where:
  Ins = myo-inositol
  GlcA = D-glucuronate
Next: step 2

Step 2. Glucuronokinase
Inputs: GlcA + ATP
Outputs: alpha-D-glucuronate 1-phosphate + ADP
Location: cytosol
Enzyme or catalyst: BRADI_3g01894v3, glucuronokinase activity (EC 2.7.1.43)
Where:
  alpha-D-glucuronate 1-phosphate = D-glucuronate 1-phosphate
Next: step 3

Step 3. Glucuronate-1-phosphate uridylyltransferase
Inputs: alpha-D-glucuronate 1-phosphate + UTP
Outputs: UDP-GlcA + PPi
Location: cytosol
Enzyme or catalyst: LOC100845164, glucuronate-1-phosphate uridylyltransferase activity (EC 2.7.7.44)
Where:
  UDP-GlcA = UDP-alpha-D-glucuronate(3-)

Participating genes (3): BRADI_3g01894v3, LOC100842424, LOC100845164